Organism: Chromochloris zofingiensis
Source: CzofingiensisCyc enzyme list, placed on PMN pathways by enzyme name (computationally predicted pathway/genome database)

Reaction steps:
1. pseudouridine + ATP => H+ + pseudouridine 5'-phosphate + ADP (EC 2.7.1.83)
   enzyme: pseudouridine kinase, encoded by Cz03g19060
2. H2O + pseudouridine 5'-phosphate => D-ribofuranose 5-phosphate + uracil (EC 4.2.1.70)
   enzyme: pseudouridine-5'-phosphate glycosidase, encoded by Cz09g10020, Cz01g20130, Cz11g22120

Genes (4): Cz03g19060, Cz09g10020, Cz01g20130, Cz11g22120

This is the pathway pseudouridine degradation

Identifier: PWY-6019
Pathway class: Purine Nucleotide Degradation
Evidence in the reference record: computational

Summary (from the reference record of this pathway):
A bewildering number of post-transcriptional modifications are introduced into cellular RNAs by different enzymes [PMID 12581659]. The most abundant post-transcriptional nucleobase modification in cellular RNAs is the isomerization of uridine to pseudouridine, which is carried out by the enzyme pseudouridine synthase in a reaction that does not require any cofactors. In pseudouridine uracil is bound to the to ribose through C5 rather than through N1 as is the case for uridine. The synthase severs the normal glycosidic C-N bond of uridine, flips the uracil moiety along its N3-C6 axis, and forms a glycosidic C-C bond with C5. Pseudouridine is one of few molecules that have a glycosidic C-C bond.

Pseudouridine synthases belong to four different families, which are represented in Escherichia coli by the truA, truB, rluA and rsuA. The only sequence element that is absolutely conserved among the four families of enzymes is a catalytic aspartic acid [PMID 9425056, 11720289, 10428788].

Pseudouridylation is found in organisms from all kingdoms. Mammalian rRNA contains about 100 pseudouridines per ribosome, and tRNAs contain an average of 3 - 4 pseudouridines. While many eukaryotes possess the ability to degrade pseudouridine, mammals appear to have lost this ability, and pseudouridine is excreted in their urine.

Pseudouridine has been shown to serve as a source of uracil for a strain of Escherichia coli that is deficient in pyrimidine synthesis [PMID 4882030]. It was shown that pseudouridine was first phosphorylated by a kinase to pseudouridine 5'-phosphate [PMID 4334133], followed by hydrolysis to D-ribose 5-phosphate and uracil [PMID 4912525]. The genes encoding these two enzymes have been discovered in Escherichia coli UTI89, a uropathogenic strain [PMID 18591240]. The genes were cloned, and the enzymes were purified and characterized, conforming the proposed function.

Similar genes were found in the genomes of many bacteria and almost all eukaryotes [PMID 18591240].
